MapMan bin: RNA biosynthesis > transcriptional regulation > Homeobox  transcription factor superfamily > transcription factor (HD-ZIP I/II)
Species: Fragaria vesca
Database: MapMan bin assignment (PLAZA 5.0)
Identifier: 15.5.3.1
Parent bin: RNA biosynthesis > transcriptional regulation > Homeobox  transcription factor superfamily

Genes assigned to this bin (20):
FvH4_1g13930, FvH4_1g18530, FvH4_1g20230, FvH4_2g32410, FvH4_3g06360, FvH4_3g19270, FvH4_4g06590, FvH4_4g31640, FvH4_4g32060, FvH4_4g32460, FvH4_5g15520, FvH4_5g19570, FvH4_5g36570, FvH4_6g17450, FvH4_6g22050, FvH4_6g49000, FvH4_6g50570, FvH4_7g09820, FvH4_7g17320, FvH4_7g32570
